# Nucleotide excision repair - Spiroplasma turonicum
KEGG pathway stur03420
Organism: Spiroplasma turonicum (Prokaryotes > Bacteria > Mycoplasmatota > Spiroplasma)
Derived from the reference map by orthology, which does not show that the pathway is active here.
Class: Genetic Information Processing > Replication and repair

Genes:
* ligA (STURON_00110): NAD-dependent DNA ligase [K01972; EC 6.5.1.2]
* polA (STURON_00164): DNA polymerase I [K02335; EC 2.7.7.7]
* pcrA (STURON_0093): ATP-dependent DNA helicase [K03657; EC 5.6.2.4]
* uvrA (STURON_0061): excinuclease ABC subunit A [K03701]
* uvrB (STURON_0060): excinuclease ABC subunit B [K03702]
* uvrC (STURON_00891): excinuclease ABC subunit C [K03703]
